L-rhamnose metabolism in Devosia equisanguinis

Class: Carbohydrate metabolism. Proteins placed by automatic annotation (unreviewed entries).

Member: L-rhamnose mutarotase (EC 5.1.3.32). Genes: rhaM_1 (DEVEQU_01907, A0A3S4ELL2)
  alpha-L-rhamnose = beta-L-rhamnose [RHEA:25584]
